D-gluconate degradation in Diplodia corticola

Class: Carbohydrate acid metabolism. Proteins placed by automatic annotation (unreviewed entries).

Member: gluconokinase (EC 2.7.1.12). Genes: BKCO1_600065 (A0A1J9SAY6)
  D-gluconate + ATP = 6-phospho-D-gluconate + ADP + H(+) [RHEA:19433]
